Organism: Mus musculus
Source: Rat Genome Database Pathway Ontology annotations
Evidence codes: ISO sequence orthology

Genes annotated directly (2):
- Lepr (leptin receptor): ISO PMID:16772326
- Srebf1 (sterol regulatory element binding transcription factor 1): ISO PMID:16772326

Pathway: triacylglycerol metabolic pathway
Those metabolic reactions involved in the synthesis, utilization and/or degradation of triacylglycerols - esters of glycerols with three fatty acid molecules. Triglycerides are the common form of transport and storage of fatty acids. Esters with one or two fatty acid molecules are metabolic intermediates present in small amounts.
Identifier: PW:0000153
Parent terms: is a glycerolipid metabolic pathway
